Organism: Rattus norvegicus (translated from human by orthology)

Regulation collected from pathway and interaction resources:
1. Ecsit (Evolutionarily conserved signaling intermediate in Toll pathway, mitochondrial) acts on [this gene product] [ACSN, HINT; PMID 15526035, 16200211, 16218961, 17344420, 20025615, 20816094, 24344204, 33961781]
2. Binding partners, no direction known: Apc [SPIKE; PMID 20936779]; Grb2 [SPIKE; PMID 20936779]

Target: Mt-nd4
Identifier: P05508
Protein name: NADH-ubiquinone oxidoreductase chain 4